Organism: Oryza sativa Japonica Group
Source: MapMan bin assignment (MapMan store resource 541)

Component OEC33/PsbO (1):
- LOC4324479 (oxygen-evolving enhancer protein 1, chloroplastic)

Component OEC23/PsbP (1):
LOC4342370

Component OEC16/PsbQ (1):
LOC4343515

MapMan bin: Photosynthesis > photophosphorylation > photosystem II > PS-II complex > oxygen-evolving center (OEC) extrinsic components
Identifier: 1.1.1.2.2
Parent bin: Photosynthesis > photophosphorylation > photosystem II > PS-II complex
Child terms with annotated genes: Photosynthesis > photophosphorylation > photosystem II > PS-II complex > oxygen-evolving center (OEC) extrinsic components > component OEC33/PsbO (1); Photosynthesis > photophosphorylation > photosystem II > PS-II complex > oxygen-evolving center (OEC) extrinsic components > component OEC23/PsbP (1); Photosynthesis > photophosphorylation > photosystem II > PS-II complex > oxygen-evolving center (OEC) extrinsic components > component OEC16/PsbQ (1)
